MapMan bin: DNA damage response > homologous recombination repair (HR) > DNA resection MRE11-RAD50-NBS1 (MRN) complex > component MRE11
Species: Micromonas commoda
Database: MapMan bin assignment (PLAZA 5.0)
Identifier: 14.3.3.1
Parent bin: DNA damage response > homologous recombination repair (HR) > DNA resection MRE11-RAD50-NBS1 (MRN) complex

Genes assigned to this bin (1):
- MCO13G379
